A KEGG organism pathway
Organism: Arcticibacterium luteifluviistationis (Prokaryotes > Bacteria > Bacteroidota > Arcticibacterium)
Genes are placed on KEGG's reference pathway by orthology. The organism may not use every step.

[Reaction sequence 1]
1) Acetyl-[acyl-carrier protein] + Malonyl-[acyl-carrier protein] => Acetoacetyl-[acp]. Acetyl-[acyl-carrier protein] + Malonyl-[acyl-carrier protein] <=> Acetoacetyl-[acp] + CO2 + Acyl-carrier protein (R04355, EC 2.3.1.179, 2.3.1.41). Catalysed by 3-oxoacyl-[acyl-carrier-protein] synthase I: DJ013_13725, DJ013_13750; 3-oxoacyl-[acyl-carrier-protein] synthase II: fabF (DJ013_15280), DJ013_13710.
2) Acetoacetyl-[acp] <=> (3R)-3-Hydroxybutanoyl-[acyl-carrier protein]. (3R)-3-Hydroxybutanoyl-[acyl-carrier protein] + NADP+ <=> Acetoacetyl-[acp] + NADPH + H+ (R04533, EC 1.1.1.100). Catalysed by 3-oxoacyl-[acyl-carrier protein] reductase: DJ013_04235, DJ013_13760, DJ013_09510, fabG (DJ013_01110), DJ013_20480, DJ013_20525, DJ013_07255, fabG (DJ013_17085).
3) (3R)-3-Hydroxybutanoyl-[acyl-carrier protein] <=> But-2-enoyl-[acyl-carrier protein]. (3R)-3-Hydroxybutanoyl-[acyl-carrier protein] <=> But-2-enoyl-[acyl-carrier protein] + H2O (R04428, EC 4.2.1.59). Catalysed by 3-hydroxyacyl-[acyl-carrier-protein] dehydratase: DJ013_13685; UDP-3-O-[3-hydroxymyristoyl] N-acetylglucosamine deacetylase / 3-hydroxyacyl-[acyl-carrier-protein] dehydratase: DJ013_09825.
4) But-2-enoyl-[acyl-carrier protein] <=> Butyryl-[acp]. Butyryl-[acp] + NAD+ <=> But-2-enoyl-[acyl-carrier protein] + NADH + H+ (R04429, EC 1.3.1.9). Catalysed by enoyl-[acyl-carrier protein] reductase I: DJ013_17635; enoyl-[acyl-carrier protein] reductase / trans-2-enoyl-CoA reductase (NAD+): DJ013_04570. Alternatively: Butyryl-[acp] + NADP+ <=> But-2-enoyl-[acyl-carrier protein] + NADPH + H+ (R04430, EC 1.3.1.10). Catalysed by enoyl-[acyl-carrier protein] reductase I: DJ013_17635.
5) Butyryl-[acp] + Malonyl-[acyl-carrier protein] => 3-Oxohexanoyl-[acp]. Butyryl-[acp] + Malonyl-[acyl-carrier protein] <=> 3-Oxohexanoyl-[acp] + CO2 + Acyl-carrier protein (R04952, EC 2.3.1.179, 2.3.1.41). Catalysed by 3-oxoacyl-[acyl-carrier-protein] synthase I: DJ013_13725, DJ013_13750; 3-oxoacyl-[acyl-carrier-protein] synthase II: fabF, DJ013_13710.
6) 3-Oxohexanoyl-[acp] <=> (3R)-3-Hydroxyhexanoyl-[acyl-carrier protein]. (3R)-3-Hydroxyhexanoyl-[acyl-carrier protein] + NADP+ <=> 3-Oxohexanoyl-[acp] + NADPH + H+ (R04953, EC 1.1.1.100). Catalysed by 3-oxoacyl-[acyl-carrier protein] reductase: DJ013_04235, DJ013_13760, DJ013_09510, fabG, DJ013_20480, DJ013_20525, DJ013_07255.
7) (3R)-3-Hydroxyhexanoyl-[acyl-carrier protein] <=> trans-Hex-2-enoyl-[acp]. (3R)-3-Hydroxyhexanoyl-[acyl-carrier protein] <=> trans-Hex-2-enoyl-[acp] + H2O (R04954, EC 4.2.1.59). Catalysed by 3-hydroxyacyl-[acyl-carrier-protein] dehydratase: DJ013_13685; UDP-3-O-[3-hydroxymyristoyl] N-acetylglucosamine deacetylase / 3-hydroxyacyl-[acyl-carrier-protein] dehydratase: DJ013_09825.
8) trans-Hex-2-enoyl-[acp] <=> Hexanoyl-[acp]. Hexanoyl-[acp] + NAD+ <=> trans-Hex-2-enoyl-[acp] + NADH + H+ (R04955, EC 1.3.1.9). Catalysed by enoyl-[acyl-carrier protein] reductase I: DJ013_17635; enoyl-[acyl-carrier protein] reductase / trans-2-enoyl-CoA reductase (NAD+): DJ013_04570. Alternatively: Hexanoyl-[acp] + NADP+ <=> trans-Hex-2-enoyl-[acp] + NADPH + H+ (R04956, EC 1.3.1.10). Catalysed by enoyl-[acyl-carrier protein] reductase I: DJ013_17635.
9) Hexanoyl-[acp] + Malonyl-[acyl-carrier protein] => 3-Oxooctanoyl-[acp]. Hexanoyl-[acp] + Malonyl-[acyl-carrier protein] <=> 3-Oxooctanoyl-[acp] + CO2 + Acyl-carrier protein (R04957, EC 2.3.1.179, 2.3.1.41). Catalysed by 3-oxoacyl-[acyl-carrier-protein] synthase I: DJ013_13725, DJ013_13750; 3-oxoacyl-[acyl-carrier-protein] synthase II: fabF, DJ013_13710.
10) 3-Oxooctanoyl-[acp] <=> (3R)-3-Hydroxyoctanoyl-[acyl-carrier protein]. (3R)-3-Hydroxyoctanoyl-[acyl-carrier protein] + NADP+ <=> 3-Oxooctanoyl-[acp] + NADPH + H+ (R04536, EC 1.1.1.100). Catalysed by 3-oxoacyl-[acyl-carrier protein] reductase: DJ013_04235, DJ013_13760, DJ013_09510, fabG, DJ013_20480, DJ013_20525, DJ013_07255.
11) (3R)-3-Hydroxyoctanoyl-[acyl-carrier protein] <=> trans-Oct-2-enoyl-[acp]. (3R)-3-Hydroxyoctanoyl-[acyl-carrier protein] <=> trans-Oct-2-enoyl-[acp] + H2O (R04537, EC 4.2.1.59). Catalysed by 3-hydroxyacyl-[acyl-carrier-protein] dehydratase: DJ013_13685; UDP-3-O-[3-hydroxymyristoyl] N-acetylglucosamine deacetylase / 3-hydroxyacyl-[acyl-carrier-protein] dehydratase: DJ013_09825.
12) trans-Oct-2-enoyl-[acp] <=> Octanoyl-[acp]. Octanoyl-[acp] + NAD+ <=> trans-Oct-2-enoyl-[acp] + NADH + H+ (R04958, EC 1.3.1.9). Catalysed by enoyl-[acyl-carrier protein] reductase I: DJ013_17635; enoyl-[acyl-carrier protein] reductase / trans-2-enoyl-CoA reductase (NAD+): DJ013_04570. Alternatively: Octanoyl-[acp] + NADP+ <=> trans-Oct-2-enoyl-[acp] + NADPH + H+ (R04959, EC 1.3.1.10). Catalysed by enoyl-[acyl-carrier protein] reductase I: DJ013_17635.
13) Octanoyl-[acp] + Malonyl-[acyl-carrier protein] => 3-Oxodecanoyl-[acp]. Octanoyl-[acp] + Malonyl-[acyl-carrier protein] <=> 3-Oxodecanoyl-[acp] + CO2 + Acyl-carrier protein (R04960, EC 2.3.1.179, 2.3.1.41). Catalysed by 3-oxoacyl-[acyl-carrier-protein] synthase I: DJ013_13725, DJ013_13750; 3-oxoacyl-[acyl-carrier-protein] synthase II: fabF, DJ013_13710.
14) 3-Oxodecanoyl-[acp] <=> (3R)-3-Hydroxydecanoyl-[acyl-carrier protein]. (3R)-3-Hydroxydecanoyl-[acyl-carrier protein] + NADP+ <=> 3-Oxodecanoyl-[acp] + NADPH (R04534, EC 1.1.1.100). Catalysed by 3-oxoacyl-[acyl-carrier protein] reductase: DJ013_04235, DJ013_13760, DJ013_09510, fabG, DJ013_20480, DJ013_20525, DJ013_07255.
15) (3R)-3-Hydroxydecanoyl-[acyl-carrier protein] <=> trans-Dec-2-enoyl-[acp]. (3R)-3-Hydroxydecanoyl-[acyl-carrier protein] <=> trans-Dec-2-enoyl-[acp] + H2O (R04535, EC 4.2.1.59). Catalysed by 3-hydroxyacyl-[acyl-carrier-protein] dehydratase: DJ013_13685; UDP-3-O-[3-hydroxymyristoyl] N-acetylglucosamine deacetylase / 3-hydroxyacyl-[acyl-carrier-protein] dehydratase: DJ013_09825.
16) trans-Dec-2-enoyl-[acp] <=> Decanoyl-[acp]. Decanoyl-[acp] + NAD+ <=> trans-Dec-2-enoyl-[acp] + NADH + H+ (R04961, EC 1.3.1.9). Catalysed by enoyl-[acyl-carrier protein] reductase I: DJ013_17635; enoyl-[acyl-carrier protein] reductase / trans-2-enoyl-CoA reductase (NAD+): DJ013_04570. Alternatively: Decanoyl-[acp] + NADP+ <=> trans-Dec-2-enoyl-[acp] + NADPH + H+ (R04962, EC 1.3.1.10). Catalysed by enoyl-[acyl-carrier protein] reductase I: DJ013_17635.
17) Decanoyl-[acp] + Malonyl-[acyl-carrier protein] => 3-Oxododecanoyl-[acp]. Decanoyl-[acp] + Malonyl-[acyl-carrier protein] <=> 3-Oxododecanoyl-[acp] + CO2 + Acyl-carrier protein (R04963, EC 2.3.1.179, 2.3.1.41). Catalysed by 3-oxoacyl-[acyl-carrier-protein] synthase I: DJ013_13725, DJ013_13750; 3-oxoacyl-[acyl-carrier-protein] synthase II: fabF, DJ013_13710.
18) 3-Oxododecanoyl-[acp] <=> (3R)-3-Hydroxydodecanoyl-[acyl-carrier protein]. (3R)-3-Hydroxydodecanoyl-[acyl-carrier protein] + NADP+ <=> 3-Oxododecanoyl-[acp] + NADPH + H+ (R04964, EC 1.1.1.100). Catalysed by 3-oxoacyl-[acyl-carrier protein] reductase: DJ013_04235, DJ013_13760, DJ013_09510, fabG, DJ013_20480, DJ013_20525, DJ013_07255.
19) (3R)-3-Hydroxydodecanoyl-[acyl-carrier protein] <=> trans-Dodec-2-enoyl-[acp]. (3R)-3-Hydroxydodecanoyl-[acyl-carrier protein] <=> trans-Dodec-2-enoyl-[acp] + H2O (R04965, EC 4.2.1.59). Catalysed by 3-hydroxyacyl-[acyl-carrier-protein] dehydratase: DJ013_13685; UDP-3-O-[3-hydroxymyristoyl] N-acetylglucosamine deacetylase / 3-hydroxyacyl-[acyl-carrier-protein] dehydratase: DJ013_09825.
20) trans-Dodec-2-enoyl-[acp] <=> Dodecanoyl-[acyl-carrier protein]. Dodecanoyl-[acyl-carrier protein] + NAD+ <=> trans-Dodec-2-enoyl-[acp] + NADH + H+ (R04724, EC 1.3.1.9). Catalysed by enoyl-[acyl-carrier protein] reductase I: DJ013_17635; enoyl-[acyl-carrier protein] reductase / trans-2-enoyl-CoA reductase (NAD+): DJ013_04570. Alternatively: Dodecanoyl-[acyl-carrier protein] + NADP+ <=> trans-Dodec-2-enoyl-[acp] + NADPH + H+ (R04725, EC 1.3.1.10). Catalysed by enoyl-[acyl-carrier protein] reductase I: DJ013_17635.
21) Dodecanoyl-[acyl-carrier protein] + Malonyl-[acyl-carrier protein] => 3-Oxotetradecanoyl-[acp]. Dodecanoyl-[acyl-carrier protein] + Malonyl-[acyl-carrier protein] <=> 3-Oxotetradecanoyl-[acp] + CO2 + Acyl-carrier protein (R04726, EC 2.3.1.179, 2.3.1.41). Catalysed by 3-oxoacyl-[acyl-carrier-protein] synthase I: DJ013_13725, DJ013_13750; 3-oxoacyl-[acyl-carrier-protein] synthase II: fabF, DJ013_13710.
22) 3-Oxotetradecanoyl-[acp] <=> (3R)-3-Hydroxytetradecanoyl-[acyl-carrier protein]. (3R)-3-Hydroxytetradecanoyl-[acyl-carrier protein] + NADP+ <=> 3-Oxotetradecanoyl-[acp] + NADPH + H+ (R04566, EC 1.1.1.100). Catalysed by 3-oxoacyl-[acyl-carrier protein] reductase: DJ013_04235, DJ013_13760, DJ013_09510, fabG, DJ013_20480, DJ013_20525, DJ013_07255.
23) (3R)-3-Hydroxytetradecanoyl-[acyl-carrier protein] <=> trans-Tetradec-2-enoyl-[acp]. (3R)-3-Hydroxytetradecanoyl-[acyl-carrier protein] <=> trans-Tetradec-2-enoyl-[acp] + H2O (R04568, EC 4.2.1.59). Catalysed by 3-hydroxyacyl-[acyl-carrier-protein] dehydratase: DJ013_13685; UDP-3-O-[3-hydroxymyristoyl] N-acetylglucosamine deacetylase / 3-hydroxyacyl-[acyl-carrier-protein] dehydratase: DJ013_09825.
24) trans-Tetradec-2-enoyl-[acp] <=> Tetradecanoyl-[acp]. Tetradecanoyl-[acp] + NAD+ <=> trans-Tetradec-2-enoyl-[acp] + NADH + H+ (R04966, EC 1.3.1.9). Catalysed by enoyl-[acyl-carrier protein] reductase I: DJ013_17635; enoyl-[acyl-carrier protein] reductase / trans-2-enoyl-CoA reductase (NAD+): DJ013_04570. Alternatively: Tetradecanoyl-[acp] + NADP+ <=> trans-Tetradec-2-enoyl-[acp] + NADPH + H+ (R04967, EC 1.3.1.10). Catalysed by enoyl-[acyl-carrier protein] reductase I: DJ013_17635.
25) Tetradecanoyl-[acp] + Malonyl-[acyl-carrier protein] => 3-Oxohexadecanoyl-[acp]. Tetradecanoyl-[acp] + Malonyl-[acyl-carrier protein] <=> 3-Oxohexadecanoyl-[acp] + CO2 + Acyl-carrier protein (R04968, EC 2.3.1.179, 2.3.1.41). Catalysed by 3-oxoacyl-[acyl-carrier-protein] synthase I: DJ013_13725, DJ013_13750; 3-oxoacyl-[acyl-carrier-protein] synthase II: fabF, DJ013_13710.
26) 3-Oxohexadecanoyl-[acp] <=> (3R)-3-Hydroxypalmitoyl-[acyl-carrier protein]. (3R)-3-Hydroxypalmitoyl-[acyl-carrier protein] + NADP+ <=> 3-Oxohexadecanoyl-[acp] + NADPH + H+ (R04543, EC 1.1.1.100). Catalysed by 3-oxoacyl-[acyl-carrier protein] reductase: DJ013_04235, DJ013_13760, DJ013_09510, fabG, DJ013_20480, DJ013_20525, DJ013_07255.
27) (3R)-3-Hydroxypalmitoyl-[acyl-carrier protein] <=> trans-Hexadec-2-enoyl-[acp]. (3R)-3-Hydroxypalmitoyl-[acyl-carrier protein] <=> trans-Hexadec-2-enoyl-[acp] + H2O (R04544, EC 4.2.1.59). Catalysed by 3-hydroxyacyl-[acyl-carrier-protein] dehydratase: DJ013_13685; UDP-3-O-[3-hydroxymyristoyl] N-acetylglucosamine deacetylase / 3-hydroxyacyl-[acyl-carrier-protein] dehydratase: DJ013_09825.
28) trans-Hexadec-2-enoyl-[acp] <=> Hexadecanoyl-[acp]. Hexadecanoyl-[acp] + NAD+ <=> trans-Hexadec-2-enoyl-[acp] + NADH + H+ (R04969, EC 1.3.1.9). Catalysed by enoyl-[acyl-carrier protein] reductase I: DJ013_17635; enoyl-[acyl-carrier protein] reductase / trans-2-enoyl-CoA reductase (NAD+): DJ013_04570. Alternatively: Hexadecanoyl-[acp] + NADP+ <=> trans-Hexadec-2-enoyl-[acp] + NADPH + H+ (R04970, EC 1.3.1.10). Catalysed by enoyl-[acyl-carrier protein] reductase I: DJ013_17635.

[Reaction sequence 2 (genes listed for only part of it)]
1) Acetyl-CoA <=> Malonyl-CoA. ATP + Acetyl-CoA + HCO3- <=> ADP + Orthophosphate + Malonyl-CoA (R00742, EC 6.4.1.2). Catalysed by acetyl-CoA carboxylase, biotin carboxylase subunit: accC (DJ013_13950); acetyl-CoA carboxylase carboxyl transferase subunit alpha: DJ013_10975; acetyl-CoA carboxylase carboxyl transferase subunit beta: DJ013_16885; acetyl-CoA carboxylase biotin carboxyl carrier protein: accB (DJ013_13955).
2) Malonyl-CoA => Malonyl-[acyl-carrier protein]. Malonyl-CoA + Acyl-carrier protein <=> CoA + Malonyl-[acyl-carrier protein] (R01626, EC 2.3.1.39). Catalysed by [acyl-carrier-protein] S-malonyltransferase: fabD (DJ013_19410).
3) From the substrate of step 1: Acetyl-CoA => Acetyl-[acyl-carrier protein]. Reaction R01624. No gene is listed for this step.
4) Acetyl-[acyl-carrier protein] + Malonyl-[acyl-carrier protein] => Acetoacetyl-[acp]. Reaction R04355 (DJ013_13725, DJ013_13750, fabF, DJ013_13710), as in step 1 of reaction sequence 1.
  Alternative to steps 3-4: Acetyl-CoA + Malonyl-[acyl-carrier protein] => Acetoacetyl-[acp]. Acetyl-CoA + Malonyl-[acyl-carrier protein] <=> Acetoacetyl-[acp] + CoA + CO2 (R10707, EC 2.3.1.180). Catalysed by 3-oxoacyl-[acyl-carrier-protein] synthase III: DJ013_17485, DJ013_17490, DJ013_13965, DJ013_14915.

[Further reactions]
  Hexadecanoic acid => Palmitoyl-CoA. ATP + Hexadecanoic acid + CoA <=> AMP + Palmitoyl-CoA + Diphosphate (R01280, EC 6.2.1.3). Catalysed by long-chain-fatty-acid---CoA ligase: DJ013_14835, DJ013_14925, DJ013_07885, DJ013_19585.
  Acyl-[acyl-carrier protein] + Malonyl-[acyl-carrier protein] => 3-Oxoacyl-[acyl-carrier protein]. Acyl-[acyl-carrier protein] + Malonyl-[acyl-carrier protein] <=> 3-Oxoacyl-[acyl-carrier protein] + CO2 + Acyl-carrier protein (R02768, EC 2.3.1.179, 2.3.1.41). Catalysed by 3-oxoacyl-[acyl-carrier-protein] synthase I: DJ013_13725, DJ013_13750; 3-oxoacyl-[acyl-carrier-protein] synthase II: fabF, DJ013_13710.
  3-Oxoacyl-[acyl-carrier protein] <=> (3R)-3-Hydroxyacyl-[acyl-carrier protein]. (3R)-3-Hydroxyacyl-[acyl-carrier protein] + NADP+ <=> 3-Oxoacyl-[acyl-carrier protein] + NADPH + H+ (R02767, EC 1.1.1.100). Catalysed by 3-oxoacyl-[acyl-carrier protein] reductase: DJ013_04235, DJ013_13760, DJ013_09510, fabG, DJ013_20480, DJ013_20525, DJ013_07255.
  (3R)-3-Hydroxyacyl-[acyl-carrier protein] <=> trans-2,3-Dehydroacyl-[acyl-carrier protein]. (3R)-3-Hydroxyacyl-[acyl-carrier protein] <=> trans-2,3-Dehydroacyl-[acyl-carrier protein] + H2O (R10208, EC 4.2.1.59). Catalysed by 3-hydroxyacyl-[acyl-carrier-protein] dehydratase: DJ013_13685; UDP-3-O-[3-hydroxymyristoyl] N-acetylglucosamine deacetylase / 3-hydroxyacyl-[acyl-carrier-protein] dehydratase: DJ013_09825.
  trans-2,3-Dehydroacyl-[acyl-carrier protein] <=> Acyl-[acyl-carrier protein]. Acyl-[acyl-carrier protein] + NAD+ <=> trans-2,3-Dehydroacyl-[acyl-carrier protein] + NADH + H+ (R01403, EC 1.3.1.9). Catalysed by enoyl-[acyl-carrier protein] reductase I: DJ013_17635; enoyl-[acyl-carrier protein] reductase / trans-2-enoyl-CoA reductase (NAD+): DJ013_04570.
  trans-2,3-Dehydroacyl-[acyl-carrier protein] <=> Acyl-[acyl-carrier protein]. Acyl-[acyl-carrier protein] + NADP+ <=> trans-2,3-Dehydroacyl-[acyl-carrier protein] + NADPH + H+ (R01404, EC 1.3.1.10). Catalysed by enoyl-[acyl-carrier protein] reductase I: DJ013_17635.
  Hexadecanoyl-[acp] + Malonyl-[acyl-carrier protein] => 3-Oxostearoyl-[acp]. Hexadecanoyl-[acp] + Malonyl-[acyl-carrier protein] <=> 3-Oxostearoyl-[acp] + Acyl-carrier protein + CO2 (R07762, EC 2.3.1.179, 2.3.1.41). Catalysed by 3-oxoacyl-[acyl-carrier-protein] synthase I: DJ013_13725, DJ013_13750; 3-oxoacyl-[acyl-carrier-protein] synthase II: fabF, DJ013_13710.
  3-Oxostearoyl-[acp] <=> (3R)-3-Hydroxyoctadecanoyl-[acyl-carrier protein]. 3-Oxostearoyl-[acp] + NADPH + H+ <=> (3R)-3-Hydroxyoctadecanoyl-[acyl-carrier protein] + NADP+ (R07763, EC 1.1.1.100). Catalysed by 3-oxoacyl-[acyl-carrier protein] reductase: DJ013_04235, DJ013_13760, DJ013_09510, fabG, DJ013_20480, DJ013_20525, DJ013_07255.
  (3R)-3-Hydroxyoctadecanoyl-[acyl-carrier protein] <=> (2E)-Octadecenoyl-[acp]. (3R)-3-Hydroxyoctadecanoyl-[acyl-carrier protein] <=> (2E)-Octadecenoyl-[acp] + H2O (R07764, EC 2.3.1.-, 4.2.1.-). Catalysed by 3-hydroxyacyl-[acyl-carrier-protein] dehydratase: DJ013_13685.
  (2E)-Octadecenoyl-[acp] <=> Octadecanoyl-[acyl-carrier protein]. (2E)-Octadecenoyl-[acp] + NADH + H+ <=> Octadecanoyl-[acyl-carrier protein] + NAD+ (R07765, EC 1.3.1.9). Catalysed by enoyl-[acyl-carrier protein] reductase I: DJ013_17635.
  Octadecanoyl-[acyl-carrier protein] => Oleoyl-[acyl-carrier protein]. Octadecanoyl-[acyl-carrier protein] + 2 Reduced ferredoxin + Oxygen + 2 H+ <=> Oleoyl-[acyl-carrier protein] + 2 Oxidized ferredoxin + 2 H2O (R03370, EC 1.14.19.2). Catalysed by acyl-[acyl-carrier protein] desaturase: DJ013_21815.
  Hexadecanoyl-[acp] => Hexadecenoyl-[acyl-carrier protein]. Hexadecanoyl-[acp] + 2 Reduced ferredoxin + Oxygen + 2 H+ <=> Hexadecenoyl-[acyl-carrier protein] + 2 Oxidized ferredoxin + 2 H2O (R08161, EC 1.14.19.2). Catalysed by acyl-[acyl-carrier protein] desaturase: DJ013_21815.
  Long-chain fatty acid => Long-chain acyl-CoA. ATP + Long-chain fatty acid + CoA <=> AMP + Diphosphate + Long-chain acyl-CoA (R00390, EC 6.2.1.3). Catalysed by long-chain-fatty-acid---CoA ligase: DJ013_14835, DJ013_14925, DJ013_07885, DJ013_19585.

[Compounds on the reference map, across all species]
Acetyl-CoA; Malonyl-CoA; Palmitoyl-CoA; Acyl-[acyl-carrier protein]; Acyl-carrier protein; Hexadecanoic acid; Malonate; Long-chain fatty acid; 3-Oxoacyl-[acyl-carrier protein]; trans-2,3-Dehydroacyl-[acyl-carrier protein]; (9Z)-Octadecenoic acid; Oleoyl-[acyl-carrier protein]; Malonyl-[acyl-carrier protein]; (3R)-3-Hydroxyacyl-[acyl-carrier protein]; Octadecanoic acid; Decanoic acid; Dodecanoic acid; Long-chain acyl-CoA; Acetyl-[acyl-carrier protein]; Octadecanoyl-[acyl-carrier protein]; cis-Dec-3-enoyl-[acp]; But-2-enoyl-[acyl-carrier protein]; (3R)-3-Hydroxybutanoyl-[acyl-carrier protein]; (3R)-3-Hydroxydecanoyl-[acyl-carrier protein]; (3R)-3-Hydroxyoctanoyl-[acyl-carrier protein]; (3R)-3-Hydroxypalmitoyl-[acyl-carrier protein]; (3R)-3-Hydroxytetradecanoyl-[acyl-carrier protein]; Dodecanoyl-[acyl-carrier protein]; Acetoacetyl-[acp]; Butyryl-[acp]; 3-Oxohexanoyl-[acp]; (3R)-3-Hydroxyhexanoyl-[acyl-carrier protein]; trans-Hex-2-enoyl-[acp]; Hexanoyl-[acp]; 3-Oxooctanoyl-[acp]; trans-Oct-2-enoyl-[acp]; Octanoyl-[acp]; 3-Oxodecanoyl-[acp]; trans-Dec-2-enoyl-[acp]; Decanoyl-[acp]; 3-Oxododecanoyl-[acp]; (3R)-3-Hydroxydodecanoyl-[acyl-carrier protein]; trans-Dodec-2-enoyl-[acp]; 3-Oxotetradecanoyl-[acp]; trans-Tetradec-2-enoyl-[acp]; Tetradecanoyl-[acp]; 3-Oxohexadecanoyl-[acp]; trans-Hexadec-2-enoyl-[acp]; Hexadecanoyl-[acp]; Octanoic acid; Tetradecanoic acid; (9Z)-Hexadecenoic acid; 3-Oxostearoyl-[acp]; (3R)-3-Hydroxyoctadecanoyl-[acyl-carrier protein]; (2E)-Octadecenoyl-[acp]; Hexadecenoyl-[acyl-carrier protein]; Long-chain acyl-[acyl-carrier protein]; n-7 Unsaturated acyl-[acyl-carrier protein]

The pathway described above: Fatty acid biosynthesis - Arcticibacterium luteifluviistationis
KEGG pathway als00061
Class: Metabolism > Lipid metabolism

[Modules complete in this genome]
  beta-Oxidation, acyl-CoA synthesis (M00086)
  Fatty acid biosynthesis, initiation (M00082)
  Fatty acid biosynthesis, elongation (M00083)

[Related pathways]
  Citrate cycle (TCA cycle); Fatty acid degradation; beta-Alanine metabolism; Glycerolipid metabolism; Glycerophospholipid metabolism; Pyruvate metabolism; Lipoic acid metabolism
